# Pantothenate and CoA biosynthesis - Chiloscyllium punctatum (brownbanded bambooshark)
KEGG pathway cpun00770
Organism: Chiloscyllium punctatum (brownbanded bambooshark) (Eukaryotes > Animals > other Vertebrates > Cartilaginous fishes)
The steps and any description are KEGG's general ones. This genome's genes are matched to them by orthology.
Class: Metabolism > Metabolism of cofactors and vitamins

Coenzyme A biosynthesis, pantothenate => CoA (module M00120, complete in this genome)
(1) Pantothenate => D-4'-Phosphopantothenate. Reaction R03018. No gene is listed for this step.
(2) D-4'-Phosphopantothenate => (R)-4'-Phosphopantothenoyl-L-cysteine. ATP + D-4'-Phosphopantothenate + L-Cysteine <=> AMP + Diphosphate + (R)-4'-Phosphopantothenoyl-L-cysteine (R04230, EC 6.3.2.51). Catalysed by phosphopantothenate---cysteine ligase (ATP): ppcs (140487115).
(3) (R)-4'-Phosphopantothenoyl-L-cysteine => Pantetheine 4'-phosphate. (R)-4'-Phosphopantothenoyl-L-cysteine <=> Pantetheine 4'-phosphate + CO2 (R03269, EC 4.1.1.36). Catalysed by phosphopantothenoylcysteine decarboxylase: ppcdc (140458464).
(4) Pantetheine 4'-phosphate <=> Dephospho-CoA. ATP + Pantetheine 4'-phosphate <=> Diphosphate + Dephospho-CoA (R03035, EC 2.7.7.3). Catalysed by phosphopantetheine adenylyltransferase / dephospho-CoA kinase: coasy (140465600).
(5) Dephospho-CoA => CoA. ATP + Dephospho-CoA <=> ADP + CoA (R00130, EC 2.7.1.24). Catalysed by phosphopantetheine adenylyltransferase / dephospho-CoA kinase: coasy.

Pyrimidine degradation, uracil => beta-alanine, thymine => 3-aminoisobutanoate (module M00046, complete in this genome)
(1) Uracil <=> 5,6-Dihydrouracil. 5,6-Dihydrouracil + NADP+ <=> Uracil + NADPH + H+ (R00978, EC 1.3.1.2). Catalysed by dihydropyrimidine dehydrogenase (NADP+): 140480044.
(2) 5,6-Dihydrouracil => 3-Ureidopropionate. 5,6-Dihydrouracil + H2O <=> 3-Ureidopropionate (R02269, EC 3.5.2.2). Catalysed by dihydropyrimidinase: dpys (140477179).
(3) 3-Ureidopropionate => beta-Alanine. 3-Ureidopropionate + H2O <=> beta-Alanine + CO2 + Ammonia (R00905, EC 3.5.1.6). Catalysed by beta-ureidopropionase: upb1 (140487767).
(4) New starting compound: Thymine => (R)-5,6-Dihydrothymine. (R)-5,6-Dihydrothymine + NADP+ <=> Thymine + NADPH + H+ (R01415, EC 1.3.1.2). Catalysed by dihydropyrimidine dehydrogenase (NADP+): 140480044.
(5) (R)-5,6-Dihydrothymine => (R)-3-Ureidoisobutyrate. (R)-5,6-Dihydrothymine + H2O <=> (R)-3-Ureidoisobutyrate (R03055, EC 3.5.2.2). Catalysed by dihydropyrimidinase: dpys.
(6) (R)-3-Ureidoisobutyrate => (R)-3-Amino-2-methylpropanoate. (R)-3-Ureidoisobutyrate + H2O <=> (R)-3-Amino-2-methylpropanoate + CO2 + Ammonia (R04666, EC 3.5.1.6). Catalysed by beta-ureidopropionase: upb1.

Further reactions
* L-Valine <=> 3-Methyl-2-oxobutanoic acid. L-Valine + 2-Oxoglutarate <=> 3-Methyl-2-oxobutanoic acid + L-Glutamate (R01214, EC 2.6.1.42). Catalysed by branched-chain amino acid aminotransferase: bcat1 (140466743), 140489436.
* 3-Aminopropanal => beta-Alanine. 3-Aminopropanal + NAD+ + H2O <=> beta-Alanine + NADH + H+ (R00904, EC 1.2.1.3). Catalysed by aldehyde dehydrogenase (NAD+): aldh16a1 (140489339), 140491575.
* Pantetheine 4'-phosphate <=> Dephospho-CoA. Dephospho-CoA + H2O <=> Pantetheine 4'-phosphate + AMP (R03036, EC 3.6.1.9). Catalysed by ectonucleotide pyrophosphatase/phosphodiesterase family member 1/3: 140462919, 140462927.
* CoA + Apo-[acyl-carrier protein] => Acyl-carrier protein + Adenosine 3',5'-bisphosphate. CoA + Apo-[acyl-carrier protein] <=> Adenosine 3',5'-bisphosphate + Acyl-carrier protein (R01625, EC 2.7.8.-). Catalysed by 4'-phosphopantetheinyl transferase: aasdhppt (140481389).

Modules complete in this genome
* Pyrimidine degradation, uracil => beta-alanine, thymine => 3-aminoisobutanoate (M00046)
* Coenzyme A biosynthesis, pantothenate => CoA (M00120)
